# Amino sugar and nucleotide sugar metabolism - Pikeienuella piscinae
KEGG pathway hdh00520
Organism: Pikeienuella piscinae (Prokaryotes > Bacteria > Alphaproteobacteria > Pikeienuella)
Projected from a reference pathway through KEGG orthologs, so not all of it need apply to this organism.
Class: Metabolism > Glycan biosynthesis and metabolism

[UDP-MurNAc biosynthesis, Fru-6P => UDP-MurNAc (module M00995, complete in this genome)]
1. D-Fructose 6-phosphate => D-Glucosamine 6-phosphate. L-Glutamine + D-Fructose 6-phosphate <=> L-Glutamate + D-Glucosamine 6-phosphate (R00768, EC 2.6.1.16). Catalysed by glutamine---fructose-6-phosphate transaminase (isomerizing): glmS (G5B40_06370).
2. D-Glucosamine 6-phosphate <=> alpha-D-Glucosamine 1-phosphate. alpha-D-Glucosamine 1-phosphate <=> D-Glucosamine 6-phosphate (R02060, EC 5.4.2.10). Catalysed by phosphoglucosamine mutase: G5B40_07415.
3. alpha-D-Glucosamine 1-phosphate => N-Acetyl-alpha-D-glucosamine 1-phosphate. Acetyl-CoA + alpha-D-Glucosamine 1-phosphate <=> CoA + N-Acetyl-alpha-D-glucosamine 1-phosphate (R05332, EC 2.3.1.157). Catalysed by bifunctional UDP-N-acetylglucosamine pyrophosphorylase / glucosamine-1-phosphate N-acetyltransferase: glmU (G5B40_06365).
4. N-Acetyl-alpha-D-glucosamine 1-phosphate => UDP-N-acetyl-alpha-D-glucosamine. UTP + N-Acetyl-alpha-D-glucosamine 1-phosphate <=> Diphosphate + UDP-N-acetyl-alpha-D-glucosamine (R00416, EC 2.7.7.23). Catalysed by bifunctional UDP-N-acetylglucosamine pyrophosphorylase / glucosamine-1-phosphate N-acetyltransferase: glmU.
5. UDP-N-acetyl-alpha-D-glucosamine => UDP-N-acetyl-3-(1-carboxyvinyl)-D-glucosamine. Phosphoenolpyruvate + UDP-N-acetyl-alpha-D-glucosamine <=> UDP-N-acetyl-3-(1-carboxyvinyl)-D-glucosamine + Orthophosphate (R00660, EC 2.5.1.7). Catalysed by UDP-N-acetylglucosamine 1-carboxyvinyltransferase: murA (G5B40_18600).
6. UDP-N-acetyl-3-(1-carboxyvinyl)-D-glucosamine => UDP-N-acetylmuramate. UDP-N-acetylmuramate + NAD+ <=> UDP-N-acetyl-3-(1-carboxyvinyl)-D-glucosamine + NADH + H+ (R03191, EC 1.3.1.98). Catalysed by UDP-N-acetylmuramate dehydrogenase: murB (G5B40_20680). Alternatively: UDP-N-acetylmuramate + NADP+ <=> UDP-N-acetyl-3-(1-carboxyvinyl)-D-glucosamine + NADPH + H+ (R03192, EC 1.3.1.98). Catalysed by UDP-N-acetylmuramate dehydrogenase: murB.

[GDP-Man biosynthesis, Fru-6P => GDP-Man (module M01000, complete in this genome)]
1. D-Fructose 6-phosphate <=> D-Mannose 6-phosphate. D-Mannose 6-phosphate <=> D-Fructose 6-phosphate (R00772, EC 5.3.1.8). Catalysed by mannose-6-phosphate isomerase: G5B40_02425; mannose-1-phosphate guanylyltransferase / mannose-6-phosphate isomerase: G5B40_09195.
2. D-Mannose 6-phosphate <=> D-Mannose 1-phosphate (R01818, EC 5.4.2.8). Catalysed by phosphomannomutase: G5B40_02410; phosphomannomutase / phosphoglucomutase: G5B40_09190.
3. D-Mannose 1-phosphate <=> GDP-mannose. GTP + D-Mannose 1-phosphate <=> Diphosphate + GDP-mannose (R00885, EC 2.7.7.13). Catalysed by mannose-1-phosphate guanylyltransferase / mannose-6-phosphate isomerase: G5B40_09195.

[UDP-GlcA/GalA biosynthesis, UDP-Glc => UDP-GlcA => UDP-GalA (module M00999, complete in this genome)]
1. UDP-glucose => UDP-glucuronate. UDP-glucose + H2O + 2 NAD+ <=> UDP-glucuronate + 2 NADH + 2 H+ (R00286, EC 1.1.1.22). Catalysed by UDPglucose 6-dehydrogenase: G5B40_08470.
2. UDP-glucuronate <=> UDP-D-galacturonate (R01385, EC 5.1.3.6). Catalysed by UDP-glucuronate 4-epimerase: G5B40_17395.

[UDP-MurNAc biosynthesis, anhMurNAc => UDP-MurNAc (module M00996, partly present)]
1. 1,6-Anhydro-N-acetyl-beta-muramate => N-Acetylmuramic acid 6-phosphate. ATP + 1,6-Anhydro-N-acetyl-beta-muramate + H2O <=> ADP + N-Acetylmuramic acid 6-phosphate (R12755, EC 2.7.1.170). Catalysed by anhydro-N-acetylmuramic acid kinase: G5B40_07685.
2. N-Acetylmuramic acid 6-phosphate => N-Acetylmuramate. Reaction R11785. No gene is listed for this step.
3. N-Acetylmuramate => N-Acetylmuramic acid alpha-1-phosphate. N-Acetylmuramate + ATP <=> N-Acetylmuramic acid alpha-1-phosphate + ADP (R11024, EC 2.7.1.221). Catalysed by N-acetylmuramate 1-kinase: G5B40_17760.
4. N-Acetylmuramic acid alpha-1-phosphate => UDP-N-acetylmuramate. N-Acetylmuramic acid alpha-1-phosphate + UTP <=> UDP-N-acetylmuramate + Diphosphate (R11025, EC 2.7.7.99). Catalysed by N-acetyl-alpha-D-muramate 1-phosphate uridylyltransferase: G5B40_17765.

[UDP-Glc biosynthesis, Glc => UDP-Glc (module M00549, partly present)]
1. alpha-D-Glucose => alpha-D-Glucose 6-phosphate. Reaction R01786 or R02189. No gene is listed for this step.
2. alpha-D-Glucose 6-phosphate <=> D-Glucose 1-phosphate. D-Glucose 1-phosphate <=> alpha-D-Glucose 6-phosphate (R00959, EC 5.4.2.2). Catalysed by phosphomannomutase / phosphoglucomutase: G5B40_09190.
3. D-Glucose 1-phosphate <=> UDP-glucose. UTP + D-Glucose 1-phosphate <=> Diphosphate + UDP-glucose (R00289, EC 2.7.7.9). Catalysed by UTP--glucose-1-phosphate uridylyltransferase: galU (G5B40_16495).

[Further reactions]
  UDP-glucuronate => UDP-D-xylose. UDP-glucuronate <=> UDP-D-xylose + CO2 (R01384, EC 4.1.1.35). Catalysed by UDP-glucuronate decarboxylase: G5B40_11035.
  UDP-N-acetyl-alpha-D-glucosamine <=> UDP-N-acetyl-D-mannosamine (R00420, EC 5.1.3.14). Catalysed by UDP-N-acetylglucosamine 2-epimerase (non-hydrolysing): wecB (G5B40_06795).
  N-Acetyl-D-glucosamine => N-Acetyl-alpha-D-glucosamine 1-phosphate. N-Acetyl-D-glucosamine + ATP <=> N-Acetyl-alpha-D-glucosamine 1-phosphate + ADP (R08968, EC 2.7.1.162, 2.7.1.-). Catalysed by N-acetylmuramate 1-kinase: G5B40_17760.
  Chitobiose => N-Acetyl-D-glucosamine. Chitobiose + H2O <=> 2 N-Acetyl-D-glucosamine (R00022, EC 3.2.1.52). Catalysed by beta-N-acetylhexosaminidase: nagZ (G5B40_19445).
  alpha-D-Glucose 6-phosphate <=> beta-D-Fructose 6-phosphate (R02740, EC 5.3.1.9). Catalysed by glucose-6-phosphate isomerase: pgi (G5B40_10405).
  alpha-D-Glucose 6-phosphate <=> D-Fructose 6-phosphate (R13199, EC 5.3.1.9). Catalysed by glucose-6-phosphate isomerase: pgi.
  D-Glucose 1-phosphate <=> CDP-glucose. CTP + D-Glucose 1-phosphate <=> Diphosphate + CDP-glucose (R00956, EC 2.7.7.33). Catalysed by glucose-1-phosphate cytidylyltransferase: rfbF (G5B40_12355).
  UDP-glucose => UDP-6-sulfoquinovose. UDP-glucose + Sulfite <=> UDP-6-sulfoquinovose + H2O (R05775, EC 3.13.1.1). Catalysed by UDP-sulfoquinovose synthase: G5B40_17080.
  D-Mannose => D-Mannose 6-phosphate. Protein N(pi)-phospho-L-histidine + D-Mannose <=> Protein histidine + D-Mannose 6-phosphate (R02630, EC 2.7.1.191). Catalysed by mannose PTS system EIIA component: G5B40_02105.
  GDP-mannose => GDP-D-mannuronate. GDP-mannose + H2O + 2 NAD+ <=> GDP-D-mannuronate + 2 NADH + 2 H+ (R00880, EC 1.1.1.132). Catalysed by GDP-mannose 6-dehydrogenase: G5B40_09200.

[Other genes on the map]
  wecC (G5B40_06800): UDP-N-acetyl-D-mannosamine dehydrogenase [K02472; EC 1.1.1.336]

[Modules complete in this genome]
  UDP-GlcNAc biosynthesis, prokaryotes, Fru-6P => UDP-GlcNAc (M00909)
  UDP-MurNAc biosynthesis, Fru-6P => UDP-MurNAc (M00995)
  UDP-GlcA/GalA biosynthesis, UDP-Glc => UDP-GlcA => UDP-GalA (M00999)
  GDP-Man biosynthesis, Fru-6P => GDP-Man (M01000)
